Fatty Acid Metabolism in Actinopolyspora halophila DSM 43834
Subsystem of EMBL GEMs Actinopolyspora halophila DSM 43834, a genome-scale metabolic model of Actinopolyspora halophila DSM 43834. It holds 7 reactions and 5 genes.
The model file names no subsystems; reactions are grouped by the subsystem or pathway that their identifiers have in BiGG, VMH, KEGG or MetaCyc, so a group may be only a fragment of its pathway.

- ATP + 9 CoA + 7 FAD + 8 H2O + 8 NAD+ + Octadecenoate (n-C18:1) → 9 Acetyl-CoA + AMP + 7 FADH2 + 8 H+ + 8 NADH + Diphosphate in the cytosol. FAO10, encoded by WP_017973560.1 and WP_017973561.1 and WP_017973664.1 and WP_026152591.1.
- ATP + 8 CoA + 6 FAD + 7 H2O + Hexadecenoate (n-C16:1) + 7 NAD+ → 8 Acetyl-CoA + AMP + 6 FADH2 + 7 H+ + 7 NADH + Diphosphate in the cytosol. FAO11, encoded by WP_017973560.1 and WP_017973561.1 and WP_017973664.1 and WP_026152591.1.
- ATP + 8 CoA + 7 FAD + 7 H2O + Hexadecanoate (n-C16:0) + 7 NAD+ → 8 Acetyl-CoA + AMP + 7 FADH2 + 7 H+ + 7 NADH + Diphosphate in the cytosol. Fatty acid oxidation (n-C16:0), encoded by WP_017973560.1 and WP_017973561.1 and WP_017973664.1 and WP_026152591.1.
- ATP + 9 CoA + 8 FAD + 8 H2O + 8 NAD+ + Octadecanoate (n-C18:0) → 9 Acetyl-CoA + AMP + 8 FADH2 + 8 H+ + 8 NADH + Diphosphate in the cytosol. Fatty acid oxidation (octadecanoate), encoded by WP_017973560.1 and WP_017973561.1 and WP_017973664.1 and WP_026152591.1.
- Dodecanoate (n-C12:0) + 3 H+ + Malonyl-CoA + 2 NADPH → CO2 + CoA + H2O + 2 NADP+ + Tetradecanoate (n-C14:0) in the cytosol. Fatty acid synthase  n C140 (EC 2.3.1.85), encoded by WP_017973906.1.
- ATP + 7 CoA + 6 FAD + 6 H2O + 6 NAD+ + Tetradecanoate (n-C14:0) → 7 Acetyl-CoA + AMP + 6 FADH2 + 6 H+ + 6 NADH + Diphosphate in the cytosol. Fatty acid oxidation (tetradecanoate), encoded by WP_017973560.1 and WP_017973561.1 and WP_017973664.1 and WP_026152591.1.
- 3 H+ + Malonyl-CoA + 2 NADPH + Octadecanoate (n-C18:0) → CO2 + CoA + H2O + 2 NADP+ + Arachidic acid in the cytosol. FAS200, no gene assigned.

Genes: WP_017973560.1, WP_017973561.1, WP_017973664.1, WP_026152591.1, WP_017973906.1